MapMan bin: Carbohydrate metabolism > starch metabolism > granule initiation > initiation factor (PTST2)
Species: Oropetium thomaeum
Database: MapMan bin assignment (PLAZA 5.0)
Identifier: 3.2.1.1
Parent bin: Carbohydrate metabolism > starch metabolism > granule initiation

Genes assigned to this bin (1):
- Ot_Chr4_g08166
